Pathway: Porphyrin metabolism - Neomicrococcus aestuarii
KEGG pathway nae00860
Organism: Neomicrococcus aestuarii (Prokaryotes > Bacteria > Actinomycetota > Neomicrococcus)
Genes are placed on KEGG's reference pathway by orthology. The organism may not use every step.
Class: Metabolism > Metabolism of cofactors and vitamins

## Heme biosynthesis, plants and bacteria, glutamate => heme (module M00121, partly present)
1. L-Glutamate => L-Glutamyl-tRNA(Glu). tRNA(Glu) + L-Glutamate + ATP <=> L-Glutamyl-tRNA(Glu) + Diphosphate + AMP (R05578, EC 6.1.1.17). Catalysed by glutamyl-tRNA synthetase: BHE16_01485, BHE16_06650.
2. L-Glutamyl-tRNA(Glu) => (S)-4-Amino-5-oxopentanoate. L-Glutamyl-tRNA(Glu) + NADPH + H+ <=> (S)-4-Amino-5-oxopentanoate + tRNA(Glu) + NADP+ (R04109, EC 1.2.1.70). Catalysed by glutamyl-tRNA reductase: BHE16_00045.
3. (S)-4-Amino-5-oxopentanoate => 5-Aminolevulinate. 5-Aminolevulinate <=> (S)-4-Amino-5-oxopentanoate (R02272, EC 5.4.3.8). Catalysed by glutamate-1-semialdehyde 2,1-aminomutase: BHE16_00085.
4. 5-Aminolevulinate => Porphobilinogen. 2 5-Aminolevulinate <=> Porphobilinogen + 2 H2O (R00036, EC 4.2.1.24). Catalysed by porphobilinogen synthase: BHE16_00080.
5. Porphobilinogen => Hydroxymethylbilane. 4 Porphobilinogen + H2O <=> Hydroxymethylbilane + 4 Ammonia (R00084, EC 2.5.1.61). Catalysed by hydroxymethylbilane synthase: BHE16_00070.
6. Hydroxymethylbilane => Uroporphyrinogen III. Hydroxymethylbilane <=> Uroporphyrinogen III + H2O (R03165, EC 4.2.1.75). Catalysed by uroporphyrinogen-III synthase: BHE16_00075.
7. Uroporphyrinogen III => Coproporphyrinogen III. Uroporphyrinogen III <=> Coproporphyrinogen III + 4 CO2 (R03197, EC 4.1.1.37). Catalysed by uroporphyrinogen decarboxylase: BHE16_00050.
8. Coproporphyrinogen III => Protoporphyrinogen IX. Reaction R03220 or R06895. No gene is listed for this step.
9. Protoporphyrinogen IX => Protoporphyrin. Protoporphyrinogen IX + 3 Oxygen <=> Protoporphyrin + 3 Hydrogen peroxide (R03222, EC 1.3.3.4). Catalysed by protoporphyrinogen/coproporphyrinogen III oxidase: BHE16_00055.
10. Protoporphyrin => Heme. Protoporphyrin + Fe2+ <=> Heme + 2 H+ (R00310, EC 4.98.1.1). Catalysed by protoporphyrin/coproporphyrin ferrochelatase: BHE16_00065.

## Heme biosynthesis, bacteria, glutamyl-tRNA => coproporphyrin III => heme (module M00926, partly present)
1. L-Glutamyl-tRNA(Glu) => (S)-4-Amino-5-oxopentanoate. Reaction R04109 (BHE16_00045), as in step 2 of module M00121.
2. (S)-4-Amino-5-oxopentanoate => 5-Aminolevulinate. Reaction R02272 (BHE16_00085), as in step 3 of module M00121.
3. 5-Aminolevulinate => Porphobilinogen. Reaction R00036 (BHE16_00080), as in step 4 of module M00121.
4. Porphobilinogen => Hydroxymethylbilane. Reaction R00084 (BHE16_00070), as in step 5 of module M00121.
5. Hydroxymethylbilane => Uroporphyrinogen III. Reaction R03165 (BHE16_00075), as in step 6 of module M00121.
6. Uroporphyrinogen III => Coproporphyrinogen III. Reaction R03197 (BHE16_00050), as in step 7 of module M00121.
7. Coproporphyrinogen III => Coproporphyrin III. Coproporphyrinogen III + 3 Oxygen <=> Coproporphyrin III + 3 Hydrogen peroxide (R04178, EC 1.3.3.15). Catalysed by protoporphyrinogen/coproporphyrinogen III oxidase: BHE16_00055.
8. Coproporphyrin III => Fe-coproporphyrin III. Fe-coproporphyrin III + 2 H+ <=> Coproporphyrin III + Fe2+ (R11329, EC 4.99.1.9). Catalysed by protoporphyrin/coproporphyrin ferrochelatase: BHE16_00065.
9. Fe-coproporphyrin III => Heme. Reaction R11522. No gene is listed for this step.

## Further reactions
- Uroporphyrinogen I => Coproporphyrinogen I. Uroporphyrinogen I <=> Coproporphyrinogen I + 4 CO2 (R04972, EC 4.1.1.37). Catalysed by uroporphyrinogen decarboxylase: BHE16_00050.
- Heme => Heme O. Heme + H2O + trans,trans-Farnesyl diphosphate <=> Heme O + Diphosphate (R07411, EC 2.5.1.141). Catalysed by heme o synthase: BHE16_03115.

## Other genes on the map
- BHE16_03105: heme
